A KEGG organism pathway
Organism: Granulicella sp. WH15 (Prokaryotes > Bacteria > Acidobacteriota > Granulicella)
The steps and any description are KEGG's general ones. This genome's genes are matched to them by orthology.

[Reaction sequence 1]
(1) L-Glutamate => N-Acetyl-L-glutamate. Acetyl-CoA + L-Glutamate <=> CoA + N-Acetyl-L-glutamate (R00259, EC 2.3.1.1). Catalysed by amino-acid N-acetyltransferase: FTO74_06935; glutamate N-acetyltransferase / amino-acid N-acetyltransferase: argJ (FTO74_06860).
(2) N-Acetyl-L-glutamate => N-Acetyl-L-glutamate 5-phosphate. ATP + N-Acetyl-L-glutamate <=> ADP + N-Acetyl-L-glutamate 5-phosphate (R02649, EC 2.7.2.8). Catalysed by acetylglutamate kinase: argB (FTO74_06960).
(3) N-Acetyl-L-glutamate 5-phosphate => N-Acetyl-L-glutamate 5-semialdehyde. N-Acetyl-L-glutamate 5-semialdehyde + Orthophosphate + NADP+ <=> N-Acetyl-L-glutamate 5-phosphate + NADPH + H+ (R03443, EC 1.2.1.38). Catalysed by N-acetyl-gamma-glutamyl-phosphate reductase: argC (FTO74_06965).
(4) N-Acetyl-L-glutamate 5-semialdehyde => N-Acetylornithine. N-Acetylornithine + 2-Oxoglutarate <=> N-Acetyl-L-glutamate 5-semialdehyde + L-Glutamate (R02283, EC 2.6.1.11). Catalysed by acetylornithine/N-succinyldiaminopimelate aminotransferase: FTO74_06955.
(5) N-Acetylornithine => L-Ornithine. N-Acetylornithine + H2O <=> Acetate + L-Ornithine (R00669, EC 3.5.1.16). Catalysed by acetylornithine deacetylase: FTO74_09275. Alternatively: N-Acetylornithine + L-Glutamate <=> L-Ornithine + N-Acetyl-L-glutamate (R02282, EC 2.3.1.35). Catalysed by glutamate N-acetyltransferase / amino-acid N-acetyltransferase: argJ.

[Reaction sequence 2]
(1) Carbamoyl phosphate + L-Ornithine => L-Citrulline. Carbamoyl phosphate + L-Ornithine <=> Orthophosphate + L-Citrulline (R01398, EC 2.1.3.3). Catalysed by ornithine carbamoyltransferase: argF (FTO74_06950).
(2) L-Citrulline + L-Aspartate => N-(L-Arginino)succinate. ATP + L-Citrulline + L-Aspartate <=> AMP + Diphosphate + N-(L-Arginino)succinate (R01954, EC 6.3.4.5). Catalysed by argininosuccinate synthase: argG (FTO74_06945).
(3) N-(L-Arginino)succinate => L-Arginine + Fumarate. N-(L-Arginino)succinate <=> Fumarate + L-Arginine (R01086, EC 4.3.2.1). Catalysed by argininosuccinate lyase: argH (FTO74_06940).

[Reaction sequence 3 (genes listed for only part of it)]
(1) Ammonia => L-Glutamine. ATP + L-Glutamate + Ammonia <=> ADP + Orthophosphate + L-Glutamine (R00253, EC 6.3.1.2). Catalysed by glutamine synthetase: FTO74_12310.
(2) L-Glutamine => Carbamoyl phosphate. 2 ATP + L-Glutamine + HCO3- + H2O <=> 2 ADP + Orthophosphate + L-Glutamate + Carbamoyl phosphate (R00575, EC 6.3.5.5). Catalysed by carbamoyl-phosphate synthase large subunit: carB (FTO74_11290); carbamoyl-phosphate synthase small subunit: carA (FTO74_11305).
(3) Carbamoyl phosphate => L-Citrulline. Reaction R01398 (argF), as in step 1 of reaction sequence 2.
(4) L-Citrulline => N-(L-Arginino)succinate. Reaction R01954 (argG), as in step 2 of reaction sequence 2.
(5) N-(L-Arginino)succinate => L-Arginine. Reaction R01086 (argH), as in step 3 of reaction sequence 2.
(6) L-Arginine => CO2 + Ammonia. Reaction R13308. No gene is listed for this step.

[Further reactions]
N-Acetyl-L-citrulline => L-Citrulline. N-Acetyl-L-citrulline + H2O <=> Acetate + L-Citrulline (R09107, EC 3.5.1.16). Catalysed by acetylornithine deacetylase: FTO74_09275.
L-Glutamate <=> Ammonia. L-Glutamate + NAD+ + H2O <=> 2-Oxoglutarate + Ammonia + NADH + H+ (R00243, EC 1.4.1.3). Catalysed by glutamate dehydrogenase (NAD(P)+): FTO74_18025.
L-Glutamate <=> Ammonia. L-Glutamate + NADP+ + H2O <=> 2-Oxoglutarate + Ammonia + NADPH + H+ (R00248, EC 1.4.1.3). Catalysed by glutamate dehydrogenase (NAD(P)+): FTO74_18025.
L-Glutamine => Ammonia. L-Glutamine + H2O <=> L-Glutamate + Ammonia (R00256, EC 3.5.1.2, 6.3.5.5). Catalysed by carbamoyl-phosphate synthase large subunit: carB; carbamoyl-phosphate synthase small subunit: carA; phosphoribosylformylglycinamidine synthase subunit PurQ / glutaminase: purQ (FTO74_10910).

[Other genes on the map]
FTO74_02950: hypothetical protein [K05826]

[Compounds on the reference map, across all species]
CO2; Ammonia; L-Glutamate; 2-Oxoglutarate; L-Aspartate; L-Arginine; L-Glutamine; L-Ornithine; Urea; Fumarate; Carbamoyl phosphate; L-Citrulline; N-Acetylornithine; N-Acetyl-L-glutamate; Urea-1-carboxylate; N-Acetyl-L-glutamate 5-semialdehyde; N-(L-Arginino)succinate; N-Acetyl-L-glutamate 5-phosphate; N-Acetyl-L-citrulline; LysW-L-glutamate; LysW-L-glutamyl 5-phosphate; LysW-L-glutamate 5-semialdehyde; LysW-L-ornithine

Name of this pathway: Arginine biosynthesis - Granulicella sp. WH15
KEGG pathway grw00220
Class: Metabolism > Amino acid metabolism

[Modules complete in this genome]
Ornithine biosynthesis, glutamate => ornithine (M00028)
Arginine biosynthesis, ornithine => arginine (M00844)

[Related pathways]
Citrate cycle (TCA cycle); Pyrimidine metabolism; Alanine, aspartate and glutamate metabolism; Arginine and proline metabolism; D-Amino acid metabolism; Nitrogen metabolism
